16bestgem Desmarestia herbacea MALE: heme b biosynthesis V (aerobic)
Organism: Desmarestia herbacea
3 reactions and 12 genes.

- protoheme + 2 H+ <=> protoporphyrin IX + Fe2+ in the cytosol. Protoporphyrin ferro-lyase, encoded by (D_herbacea_M_contig16_3401_1) or (D_herbacea_M_contig441_10961_1) or (D_herbacea_M_contig37_9508_1 and D_herbacea_M_contig37_9507_1) or (D_herbacea_M_contig82_15199_1).
- uroporphyrinogen-III + 4 H+ => coproporphyrinogen III + 4 CO2 in the cytosol. Uroporphyrinogen-III carboxy-lyase, encoded by (D_herbacea_M_contig48_11536_1) or (D_herbacea_M_contig31_8363_1) or (D_herbacea_M_contig31_8360_1) or (D_herbacea_M_contig191_4557_1).
- coproporphyrinogen III + dioxygen + 2 H+ => protoporphyrinogen IX + 2 CO2 + 2 H2O in the cytosol. Coproporphyrinogen:oxygen oxidoreductase(decarboxylating), encoded by (D_herbacea_M_contig185_4384_1) or (D_herbacea_M_contig141_2495_1) or (D_herbacea_M_contig185_4384_1 and D_herbacea_M_contig141_2495_1) or (D_herbacea_M_contig32_8624_1).

Genes: D_herbacea_M_contig16_3401_1, D_herbacea_M_contig441_10961_1, D_herbacea_M_contig37_9508_1, D_herbacea_M_contig37_9507_1, D_herbacea_M_contig82_15199_1, D_herbacea_M_contig185_4384_1, D_herbacea_M_contig141_2495_1, D_herbacea_M_contig32_8624_1, D_herbacea_M_contig48_11536_1, D_herbacea_M_contig31_8363_1, D_herbacea_M_contig31_8360_1, D_herbacea_M_contig191_4557_1